Amino Acid Metabolism in Lishizhenia tianjinensis CGMCC 1 7005
Subsystem of EMBL GEMs Lishizhenia tianjinensis CGMCC 1 7005, a genome-scale metabolic model of Lishizhenia tianjinensis CGMCC 1 7005. It holds 3 reactions and 3 genes.
The model file names no subsystems; reactions are grouped by the subsystem or pathway that their identifiers have in BiGG, VMH, KEGG or MetaCyc, so a group may be only a fragment of its pathway.

1. L-alanine dehydrogenase (ALAD_L), EC 1.4.1.1
   L-Alanine + H2O + NAD+ -> H+ + NADH + Ammonium + Pyruvate  (cytosol)
   Genes: WP_090249390.1

2. PUTA3, EC 1.2.1.88
   L-Glutamate 5-semialdehyde + H2O + NAD+ -> L-Glutamate + 2 H+ + NADH  (cytosol)
   Genes: WP_090249045.1

3. Ornithine transacetylase (ORNTAC), EC 2.3.1.35
   N2-Acetyl-L-ornithine + L-Glutamate <-> N-Acetyl-L-glutamate + Ornithine  (cytosol)
   Genes: WP_090248541.1

Genes: WP_090249390.1, WP_090248541.1, WP_090249045.1